Organism: Chenopodium quinoa
Source: MapMan bin assignment (PLAZA 5.0)

Genes assigned to this bin (4):
AUR62010471, AUR62030428, LOC110685977, LOC110720243

MapMan bin: Phytohormone action > cytokinin > transport > cytokinin transporter (ABCG14)
Identifier: 11.4.4.1
Parent bin: Phytohormone action > cytokinin > transport
